L-histidine degradation into L-glutamate in Pseudomonas poae

Class: Amino-acid degradation. Proteins placed by automatic annotation (unreviewed entries).

Sub-pathway: N-formimidoyl-L-glutamate from L-histidine
Step 1 of 3: histidine ammonia-lyase (EC 4.3.1.3). Genes: hutH (CQZ99_16535, A0A2S9ELJ1), hutH (CQZ99_16530, A0A2S9ELK5)
  L-histidine = trans-urocanate + NH4(+) [RHEA:21232]
Step 2 of 3: urocanate hydratase (EC 4.2.1.49). Genes: hutU (CQZ99_16505, A0A2S9ELQ6)
  4-imidazolone-5-propanoate = trans-urocanate + H2O [RHEA:13101]
Step 3 of 3: imidazolonepropionase (EC 3.5.2.7). Genes: hutI (CQZ99_16545, A0A2S9ELT0)
  4-imidazolone-5-propanoate + H2O = N-formimidoyl-L-glutamate [RHEA:23660]
